Type V secretion system in Allocoleopsis franciscana PCC 7113

Genome GCF_000317515.1 (Cyanobacteriota); 2 of 4 orthologous groups present.

- FhaC, Two-partner (type Vb) secretion system  protein, HlyB/FhaC/ShlB/HecB family (COG2831): MIC7113_RS10905 (WP_015182215.1, 687 aa), MIC7113_RS12605 (WP_015182549.1, 587 aa), MIC7113_RS18245 (WP_015183648.1, 753 aa), MIC7113_RS28675 (WP_226883552.1, 632 aa)
- TamB, Autotransporter translocation and assembly protein TamB (COG2911): MIC7113_RS23185 (WP_015184630.1, 1990 aa)
Not found in this genome: Hia (COG5295), EstA (COG5571)
